Regulon: glysoja_028914 targets (part 6 of 6)
Species: Glycine soja
Database: PlantRegMap
Method: promoter scan with the factor's binding motif, no further support

Genes with the motif in their promoter, continued:
glysoja_041129, glysoja_041130, glysoja_041143, glysoja_041147, glysoja_041160, glysoja_041168, glysoja_041169, glysoja_041170, glysoja_041172, glysoja_041198, glysoja_041211, glysoja_041213, glysoja_041214, glysoja_041219, glysoja_041224, glysoja_041226, glysoja_041235, glysoja_041241, glysoja_041243, glysoja_041245, glysoja_041250, glysoja_041258, glysoja_041259, glysoja_041262, glysoja_041263,
glysoja_041276, glysoja_041280, glysoja_041282, glysoja_041285, glysoja_041287, glysoja_041288, glysoja_041292, glysoja_041298, glysoja_041299, glysoja_041314, glysoja_041326, glysoja_041327, glysoja_041329, glysoja_041341, glysoja_041342, glysoja_041350, glysoja_041359, glysoja_041360, glysoja_041366, glysoja_041374, glysoja_041382, glysoja_041389, glysoja_041396, glysoja_041413, glysoja_041423,
glysoja_041428, glysoja_041435, glysoja_041437, glysoja_041446, glysoja_041459, glysoja_041464, glysoja_041466, glysoja_041472, glysoja_041479, glysoja_041480, glysoja_041484, glysoja_041506, glysoja_041507, glysoja_041515, glysoja_041526, glysoja_041535, glysoja_041555, glysoja_041556, glysoja_041572, glysoja_041573, glysoja_041578, glysoja_041584, glysoja_041596, glysoja_041600, glysoja_041601,
glysoja_041606, glysoja_041608, glysoja_041614, glysoja_041624, glysoja_041633, glysoja_041644, glysoja_041655, glysoja_041659, glysoja_041666, glysoja_041669, glysoja_041671, glysoja_041679, glysoja_041683, glysoja_041696, glysoja_041702, glysoja_041704, glysoja_041712, glysoja_041714, glysoja_041723, glysoja_041729, glysoja_041746, glysoja_041751, glysoja_041755, glysoja_041773, glysoja_041781,
glysoja_041786, glysoja_041787, glysoja_041794, glysoja_041795, glysoja_041796, glysoja_041799, glysoja_041807, glysoja_041808, glysoja_041812, glysoja_041816, glysoja_041828, glysoja_041832, glysoja_041844, glysoja_041869, glysoja_041881, glysoja_041882, glysoja_041885, glysoja_041888, glysoja_041898, glysoja_041901, glysoja_041918, glysoja_041919, glysoja_041934, glysoja_041938, glysoja_041939,
glysoja_041946, glysoja_041949, glysoja_041961, glysoja_041965, glysoja_041975, glysoja_041977, glysoja_041982, glysoja_041995, glysoja_042008, glysoja_042013, glysoja_042014, glysoja_042015, glysoja_042023, glysoja_042028, glysoja_042035, glysoja_042045, glysoja_042054, glysoja_042062, glysoja_042071, glysoja_042116, glysoja_042122, glysoja_042124, glysoja_042128, glysoja_042129, glysoja_042134,
glysoja_042143, glysoja_042144, glysoja_042149, glysoja_042150, glysoja_042152, glysoja_042159, glysoja_042168, glysoja_042173, glysoja_042176, glysoja_042178, glysoja_042184, glysoja_042189, glysoja_042191, glysoja_042198, glysoja_042205, glysoja_042212, glysoja_042213, glysoja_042220, glysoja_042228, glysoja_042243, glysoja_042255, glysoja_042258, glysoja_042261, glysoja_042263, glysoja_042266,
glysoja_042270, glysoja_042272, glysoja_042274, glysoja_042284, glysoja_042286, glysoja_042290, glysoja_042294, glysoja_042304, glysoja_042305, glysoja_042310, glysoja_042316, glysoja_042325, glysoja_042328, glysoja_042333, glysoja_042336, glysoja_042340, glysoja_042342, glysoja_042346, glysoja_042353, glysoja_042366, glysoja_042369, glysoja_042383, glysoja_042406, glysoja_042408, glysoja_042416,
glysoja_042419, glysoja_042420, glysoja_042422, glysoja_042425, glysoja_042435, glysoja_042437, glysoja_042438, glysoja_042444, glysoja_042445, glysoja_042447, glysoja_042460, glysoja_042463, glysoja_042465, glysoja_042468, glysoja_042472, glysoja_042477, glysoja_042481, glysoja_042483, glysoja_042484, glysoja_042486, glysoja_042487, glysoja_042488, glysoja_042489, glysoja_042490, glysoja_042495,
glysoja_042500, glysoja_042509, glysoja_042510, glysoja_042511, glysoja_042528, glysoja_042557, glysoja_042565, glysoja_042567, glysoja_042570, glysoja_042583, glysoja_042589, glysoja_042590, glysoja_042592, glysoja_042593, glysoja_042635, glysoja_042640, glysoja_042641, glysoja_042643, glysoja_042655, glysoja_042660, glysoja_042665, glysoja_042666, glysoja_042672, glysoja_042673, glysoja_042678,
glysoja_042683, glysoja_042684, glysoja_042690, glysoja_042703, glysoja_042725, glysoja_042732, glysoja_042735, glysoja_042740, glysoja_042741, glysoja_042747, glysoja_042752, glysoja_042754, glysoja_042756, glysoja_042759, glysoja_042765, glysoja_042769, glysoja_042782, glysoja_042786, glysoja_042787, glysoja_042788, glysoja_042805, glysoja_042809, glysoja_042810, glysoja_042823, glysoja_042825,
glysoja_042827, glysoja_042830, glysoja_042837, glysoja_042848, glysoja_042867, glysoja_042876, glysoja_042893, glysoja_042896, glysoja_042899, glysoja_042900, glysoja_042910, glysoja_042912, glysoja_042945, glysoja_042949, glysoja_042955, glysoja_042959, glysoja_042969, glysoja_042983, glysoja_042996, glysoja_042997, glysoja_043005, glysoja_043011, glysoja_043013, glysoja_043036, glysoja_043037,
glysoja_043040, glysoja_043041, glysoja_043044, glysoja_043045, glysoja_043069, glysoja_043074, glysoja_043075, glysoja_043080, glysoja_043081, glysoja_043086, glysoja_043100, glysoja_043101, glysoja_043105, glysoja_043106, glysoja_043110, glysoja_043114, glysoja_043116, glysoja_043119, glysoja_043120, glysoja_043123, glysoja_043130, glysoja_043133, glysoja_043139, glysoja_043144, glysoja_043148,
glysoja_043152, glysoja_043171, glysoja_043172, glysoja_043195, glysoja_043196, glysoja_043197, glysoja_043206, glysoja_043207, glysoja_043215, glysoja_043216, glysoja_043219, glysoja_043224, glysoja_043227, glysoja_043239, glysoja_043240, glysoja_043241, glysoja_043244, glysoja_043255, glysoja_043257, glysoja_043263, glysoja_043264, glysoja_043273, glysoja_043274, glysoja_043281, glysoja_043283,
glysoja_043284, glysoja_043295, glysoja_043298, glysoja_043305, glysoja_043306, glysoja_043308, glysoja_043310, glysoja_043313, glysoja_043314, glysoja_043328, glysoja_043331, glysoja_043335, glysoja_043340, glysoja_043342, glysoja_043355, glysoja_043358, glysoja_043363, glysoja_043372, glysoja_043374, glysoja_043380, glysoja_043383, glysoja_043385, glysoja_043389, glysoja_043390, glysoja_043403,
glysoja_043405, glysoja_043414, glysoja_043418, glysoja_043419, glysoja_043421, glysoja_043436, glysoja_043439, glysoja_043441, glysoja_043442, glysoja_043446, glysoja_043449, glysoja_043491, glysoja_043492, glysoja_043493, glysoja_043496, glysoja_043517, glysoja_043518, glysoja_043529, glysoja_043531, glysoja_043533, glysoja_043544, glysoja_043560, glysoja_043576, glysoja_043577, glysoja_043588,
glysoja_043590, glysoja_043593, glysoja_043603, glysoja_043604, glysoja_043605, glysoja_043607, glysoja_043608, glysoja_043624, glysoja_043627, glysoja_043628, glysoja_043639, glysoja_043646, glysoja_043649, glysoja_043658, glysoja_043663, glysoja_043664, glysoja_043673, glysoja_043675, glysoja_043677, glysoja_043679, glysoja_043684, glysoja_043686, glysoja_043698, glysoja_043710, glysoja_043713,
glysoja_043716, glysoja_043717, glysoja_043719, glysoja_043723, glysoja_043726, glysoja_043728, glysoja_043745, glysoja_043754, glysoja_043756, glysoja_043759, glysoja_043761, glysoja_043769, glysoja_043775, glysoja_043780, glysoja_043781, glysoja_043787, glysoja_043802, glysoja_043817, glysoja_043818, glysoja_043833, glysoja_043836, glysoja_043845, glysoja_043847, glysoja_043863, glysoja_043866,
glysoja_043869, glysoja_043879, glysoja_043887, glysoja_043888, glysoja_043890, glysoja_043897, glysoja_043906, glysoja_043910, glysoja_043911, glysoja_043914, glysoja_043924, glysoja_043932, glysoja_043933, glysoja_043938, glysoja_043941, glysoja_043946, glysoja_043949, glysoja_043955, glysoja_043959, glysoja_043961, glysoja_043966, glysoja_043978, glysoja_043979, glysoja_043997, glysoja_044004,
glysoja_044012, glysoja_044014, glysoja_044015, glysoja_044029, glysoja_044030, glysoja_044056, glysoja_044062, glysoja_044063, glysoja_044064, glysoja_044065, glysoja_044068, glysoja_044070, glysoja_044071, glysoja_044073, glysoja_044074, glysoja_044084, glysoja_044087, glysoja_044088, glysoja_044093, glysoja_044094, glysoja_044095, glysoja_044096, glysoja_044098, glysoja_044103, glysoja_044106,
glysoja_044108, glysoja_044115, glysoja_044126, glysoja_044140, glysoja_044143, glysoja_044144, glysoja_044148, glysoja_044190, glysoja_044195, glysoja_044203, glysoja_044207, glysoja_044208, glysoja_044210, glysoja_044220, glysoja_044226, glysoja_044232, glysoja_044244, glysoja_044248, glysoja_044251, glysoja_044263, glysoja_044266, glysoja_044269, glysoja_044289, glysoja_044317, glysoja_044318,
glysoja_044325, glysoja_044339, glysoja_044358, glysoja_044360, glysoja_044365, glysoja_044369, glysoja_044371, glysoja_044395, glysoja_044402, glysoja_044413, glysoja_044419, glysoja_044425, glysoja_044429, glysoja_044430, glysoja_044432, glysoja_044440, glysoja_044442, glysoja_044444, glysoja_044446, glysoja_044457, glysoja_044458, glysoja_044472, glysoja_044475, glysoja_044483, glysoja_044488,
glysoja_044494, glysoja_044500, glysoja_044515, glysoja_044519, glysoja_044521, glysoja_044539, glysoja_044540, glysoja_044541, glysoja_044545, glysoja_044553, glysoja_044560, glysoja_044562, glysoja_044566, glysoja_044580, glysoja_044585, glysoja_044586, glysoja_044594, glysoja_044601, glysoja_044613, glysoja_044617, glysoja_044622, glysoja_044629, glysoja_044630, glysoja_044638, glysoja_044645,
glysoja_044660, glysoja_044662, glysoja_044671, glysoja_044674, glysoja_044675, glysoja_044687, glysoja_044692, glysoja_044693, glysoja_044700, glysoja_044701, glysoja_044703, glysoja_044704, glysoja_044711, glysoja_044712, glysoja_044717, glysoja_044718, glysoja_044723, glysoja_044725, glysoja_044727, glysoja_044728, glysoja_044730, glysoja_044732, glysoja_044735, glysoja_044740, glysoja_044754,
glysoja_044756, glysoja_044759, glysoja_044767, glysoja_044780, glysoja_044803, glysoja_044813, glysoja_044815, glysoja_044816, glysoja_044825, glysoja_044835, glysoja_044839, glysoja_044855, glysoja_044857, glysoja_044859, glysoja_044876, glysoja_044878, glysoja_044883, glysoja_044888, glysoja_044905, glysoja_044908, glysoja_044911, glysoja_044913, glysoja_044919, glysoja_044925, glysoja_044928,
glysoja_044939, glysoja_044940, glysoja_044959, glysoja_044978, glysoja_044991, glysoja_044999, glysoja_045004, glysoja_045007, glysoja_045017, glysoja_045020, glysoja_045024, glysoja_045025, glysoja_045028, glysoja_045029, glysoja_045032, glysoja_045033, glysoja_045034, glysoja_045040, glysoja_045042, glysoja_045046, glysoja_045047, glysoja_045050, glysoja_045054, glysoja_045055, glysoja_045063,
glysoja_045065, glysoja_045067, glysoja_045070, glysoja_045084, glysoja_045093, glysoja_045096, glysoja_045097, glysoja_045099, glysoja_045113, glysoja_045114, glysoja_045116, glysoja_045119, glysoja_045129, glysoja_045133, glysoja_045135, glysoja_045147, glysoja_045154, glysoja_045169, glysoja_045170, glysoja_045172, glysoja_045174, glysoja_045177, glysoja_045188, glysoja_045189, glysoja_045191,
glysoja_045196, glysoja_045207, glysoja_045212, glysoja_045222, glysoja_045223, glysoja_045225, glysoja_045229, glysoja_045230, glysoja_045255, glysoja_045257, glysoja_045265, glysoja_045270, glysoja_045277, glysoja_045281, glysoja_045287, glysoja_045289, glysoja_045296, glysoja_045309, glysoja_045312, glysoja_045314, glysoja_045315, glysoja_045328, glysoja_045330, glysoja_045333, glysoja_045334,
glysoja_045336, glysoja_045344, glysoja_045361, glysoja_045362, glysoja_045378, glysoja_045381, glysoja_045385, glysoja_045389, glysoja_045391, glysoja_045399, glysoja_045407, glysoja_045408, glysoja_045411, glysoja_045416, glysoja_045424, glysoja_045432, glysoja_045434, glysoja_045439, glysoja_045448, glysoja_045459, glysoja_045461, glysoja_045479, glysoja_045487, glysoja_045488, glysoja_045502,
glysoja_045503, glysoja_045524, glysoja_045525, glysoja_045542, glysoja_045545, glysoja_045550, glysoja_045552, glysoja_045554, glysoja_045558, glysoja_045559, glysoja_045561, glysoja_045562, glysoja_045571, glysoja_045574, glysoja_045581, glysoja_045584, glysoja_045590, glysoja_045594, glysoja_045613, glysoja_045616, glysoja_045620, glysoja_045621, glysoja_045635, glysoja_045636, glysoja_045651,
glysoja_045657, glysoja_045659, glysoja_045660, glysoja_045676, glysoja_045683, glysoja_045708, glysoja_045712, glysoja_045713, glysoja_045715, glysoja_045717, glysoja_045720, glysoja_045721, glysoja_045727, glysoja_045729, glysoja_045732, glysoja_045734, glysoja_045735, glysoja_045738, glysoja_045745, glysoja_045746, glysoja_045748, glysoja_045750, glysoja_045759, glysoja_045763, glysoja_045765,
glysoja_045766, glysoja_045769, glysoja_045782, glysoja_045784, glysoja_045789, glysoja_045797, glysoja_045798, glysoja_045806, glysoja_045811, glysoja_045827, glysoja_045829, glysoja_045840, glysoja_045848, glysoja_045851, glysoja_045852, glysoja_045853, glysoja_045857, glysoja_045860, glysoja_045864, glysoja_045866, glysoja_045884, glysoja_045889, glysoja_045891, glysoja_045902, glysoja_045913,
glysoja_045914, glysoja_045925, glysoja_045938, glysoja_045944, glysoja_045955, glysoja_045961, glysoja_045962, glysoja_045978, glysoja_045980, glysoja_045983, glysoja_045985, glysoja_045996, glysoja_046003, glysoja_046010, glysoja_046011, glysoja_046014, glysoja_046016, glysoja_046019, glysoja_046028, glysoja_046038, glysoja_046043, glysoja_046047, glysoja_046050, glysoja_046052, glysoja_046053,
glysoja_046054, glysoja_046055, glysoja_046063, glysoja_046066, glysoja_046068, glysoja_046071, glysoja_046081, glysoja_046085, glysoja_046088, glysoja_046095, glysoja_046096, glysoja_046102, glysoja_046107, glysoja_046108, glysoja_046126, glysoja_046134, glysoja_046153, glysoja_046156, glysoja_046157, glysoja_046163, glysoja_046169, glysoja_046176, glysoja_046186, glysoja_046193, glysoja_046194,
glysoja_046195, glysoja_046199, glysoja_046203, glysoja_046208, glysoja_046216, glysoja_046217, glysoja_046220, glysoja_046229, glysoja_046234, glysoja_046235, glysoja_046238, glysoja_046240, glysoja_046261, glysoja_046262, glysoja_046264, glysoja_046268, glysoja_046271, glysoja_046272, glysoja_046276, glysoja_046284, glysoja_046291, glysoja_046292, glysoja_046294, glysoja_046296, glysoja_046301,
glysoja_046308, glysoja_046311, glysoja_046315, glysoja_046316, glysoja_046318, glysoja_046321, glysoja_046329, glysoja_046337, glysoja_046344, glysoja_046349, glysoja_046361, glysoja_046362, glysoja_046377, glysoja_046381, glysoja_046382, glysoja_046384, glysoja_046386, glysoja_046391, glysoja_046401, glysoja_046405, glysoja_046411, glysoja_046419, glysoja_046433, glysoja_046434, glysoja_046447,
glysoja_046454, glysoja_046455, glysoja_046456, glysoja_046460, glysoja_046461, glysoja_046465, glysoja_046471, glysoja_046476, glysoja_046477, glysoja_046482, glysoja_046484, glysoja_046485, glysoja_046488, glysoja_046490, glysoja_046518, glysoja_046529, glysoja_046534, glysoja_046547, glysoja_046548, glysoja_046553, glysoja_046563, glysoja_046564, glysoja_046571, glysoja_046574, glysoja_046575,
glysoja_046579, glysoja_046585, glysoja_046588, glysoja_046602, glysoja_046635, glysoja_046639, glysoja_046644, glysoja_046654, glysoja_046656, glysoja_046660, glysoja_046661, glysoja_046666, glysoja_046675, glysoja_046677, glysoja_046679, glysoja_046680, glysoja_046681, glysoja_046684, glysoja_046686, glysoja_046690, glysoja_046694, glysoja_046708, glysoja_046719, glysoja_046721, glysoja_046723,
glysoja_046725, glysoja_046731, glysoja_046734, glysoja_046746, glysoja_046748, glysoja_046751, glysoja_046756, glysoja_046765, glysoja_046771, glysoja_046772, glysoja_046782, glysoja_046786, glysoja_046790, glysoja_046792, glysoja_046797, glysoja_046803, glysoja_046808, glysoja_046812, glysoja_046843, glysoja_046862, glysoja_046871, glysoja_046899, glysoja_046902, glysoja_046918, glysoja_046920,
glysoja_046926, glysoja_046935, glysoja_046937, glysoja_046940, glysoja_046944, glysoja_046946, glysoja_046951, glysoja_046968, glysoja_046977, glysoja_046983, glysoja_046988, glysoja_046989, glysoja_046992, glysoja_046993, glysoja_046996, glysoja_046999, glysoja_047003, glysoja_047014, glysoja_047016, glysoja_047020, glysoja_047028, glysoja_047040, glysoja_047045, glysoja_047049, glysoja_047053,
glysoja_047057, glysoja_047065, glysoja_047067, glysoja_047073, glysoja_047077, glysoja_047086, glysoja_047089, glysoja_047100, glysoja_047121, glysoja_047128, glysoja_047132, glysoja_047136, glysoja_047147, glysoja_047152, glysoja_047180, glysoja_047182, glysoja_047189, glysoja_047190, glysoja_047192, glysoja_047218, glysoja_047228, glysoja_047233, glysoja_047236, glysoja_047237, glysoja_047240,
glysoja_047245, glysoja_047248, glysoja_047250, glysoja_047255, glysoja_047259, glysoja_047264, glysoja_047272, glysoja_047282, glysoja_047283, glysoja_047302, glysoja_047314, glysoja_047319, glysoja_047347, glysoja_047371, glysoja_047374, glysoja_047380, glysoja_047385, glysoja_047386, glysoja_047390, glysoja_047392, glysoja_047394, glysoja_047396, glysoja_047397, glysoja_047404, glysoja_047407,
glysoja_047408, glysoja_047409, glysoja_047436, glysoja_047440, glysoja_047445, glysoja_047449, glysoja_047450, glysoja_047455, glysoja_047462, glysoja_047463, glysoja_047468, glysoja_047486, glysoja_047492, glysoja_047504, glysoja_047508, glysoja_047513, glysoja_047515, glysoja_047516, glysoja_047529, glysoja_047533, glysoja_047541, glysoja_047544, glysoja_047549, glysoja_047550, glysoja_047553,
glysoja_047565, glysoja_047566, glysoja_047577, glysoja_047585, glysoja_047587, glysoja_047592, glysoja_047594, glysoja_047599, glysoja_047603, glysoja_047605, glysoja_047614, glysoja_047617, glysoja_047618, glysoja_047620, glysoja_047625, glysoja_047626, glysoja_047627, glysoja_047631, glysoja_047633, glysoja_047650, glysoja_047654, glysoja_047663, glysoja_047667, glysoja_047677, glysoja_047687,
glysoja_047690, glysoja_047701, glysoja_047704, glysoja_047705, glysoja_047714, glysoja_047717, glysoja_047734, glysoja_047736, glysoja_047747, glysoja_047750, glysoja_047754, glysoja_047755, glysoja_047756, glysoja_047763, glysoja_047770, glysoja_047776, glysoja_047788, glysoja_047789, glysoja_047807, glysoja_047813, glysoja_047820, glysoja_047822, glysoja_047827, glysoja_047829, glysoja_047831,
glysoja_047835, glysoja_047839, glysoja_047841, glysoja_047849, glysoja_047858, glysoja_047873, glysoja_047877, glysoja_047890, glysoja_047893, glysoja_047905, glysoja_047911, glysoja_047918, glysoja_047919, glysoja_047924, glysoja_047938, glysoja_047945, glysoja_047947, glysoja_047949, glysoja_047951, glysoja_047958, glysoja_047965, glysoja_047970, glysoja_047974, glysoja_047979, glysoja_047985,
glysoja_048000, glysoja_048004, glysoja_048005, glysoja_048018, glysoja_048021, glysoja_048023, glysoja_048036, glysoja_048046, glysoja_048049, glysoja_048051, glysoja_048054, glysoja_048060, glysoja_048063, glysoja_048079, glysoja_048082, glysoja_048087, glysoja_048090, glysoja_048106, glysoja_048108, glysoja_048110, glysoja_048122, glysoja_048125, glysoja_048129, glysoja_048132, glysoja_048134,
glysoja_048141, glysoja_048142, glysoja_048144, glysoja_048148, glysoja_048155, glysoja_048166, glysoja_048171, glysoja_048186, glysoja_048189, glysoja_048190, glysoja_048193, glysoja_048209, glysoja_048210, glysoja_048214, glysoja_048237, glysoja_048238, glysoja_048239, glysoja_048242, glysoja_048250, glysoja_048252, glysoja_048258, glysoja_048264, glysoja_048265, glysoja_048269, glysoja_048304,
glysoja_048305, glysoja_048319, glysoja_048321, glysoja_048335, glysoja_048336, glysoja_048337, glysoja_048345, glysoja_048348, glysoja_048349, glysoja_048355, glysoja_048360, glysoja_048367, glysoja_048371, glysoja_048395, glysoja_048396, glysoja_048402, glysoja_048407, glysoja_048410, glysoja_048429, glysoja_048433, glysoja_048445, glysoja_048446, glysoja_048449, glysoja_048455, glysoja_048461,
glysoja_048468, glysoja_048469, glysoja_048490, glysoja_048496, glysoja_048504, glysoja_048517, glysoja_048520, glysoja_048532, glysoja_048533, glysoja_048543, glysoja_048544, glysoja_048553, glysoja_048560, glysoja_048561, glysoja_048562, glysoja_048569, glysoja_048575, glysoja_048581, glysoja_048582, glysoja_048583, glysoja_048584, glysoja_048585, glysoja_048586, glysoja_048599, glysoja_048601,
glysoja_048605, glysoja_048607, glysoja_048617, glysoja_048621, glysoja_048622, glysoja_048623, glysoja_048625, glysoja_048626, glysoja_048630, glysoja_048661, glysoja_048666, glysoja_048667, glysoja_048679, glysoja_048681, glysoja_048692, glysoja_048693, glysoja_048700, glysoja_048710, glysoja_048716, glysoja_048720, glysoja_048725, glysoja_048727, glysoja_048729, glysoja_048747, glysoja_048754,
glysoja_048765, glysoja_048774, glysoja_048776, glysoja_048794, glysoja_048797, glysoja_048806, glysoja_048820, glysoja_048843, glysoja_048855, glysoja_048865, glysoja_048875, glysoja_048879, glysoja_048880, glysoja_048894, glysoja_048905, glysoja_048907, glysoja_048920, glysoja_048928, glysoja_048930, glysoja_048932, glysoja_048943, glysoja_048950, glysoja_048952, glysoja_048953, glysoja_048954,
glysoja_048964, glysoja_048969, glysoja_048978, glysoja_048985, glysoja_048995, glysoja_048999, glysoja_049001, glysoja_049016, glysoja_049017, glysoja_049026, glysoja_049030, glysoja_049032, glysoja_049068, glysoja_049070, glysoja_049075, glysoja_049083, glysoja_049106, glysoja_049108, glysoja_049109, glysoja_049112, glysoja_049118, glysoja_049124, glysoja_049144, glysoja_049146, glysoja_049156,
glysoja_049159, glysoja_049164, glysoja_049172, glysoja_049190, glysoja_049193, glysoja_049200, glysoja_049204, glysoja_049212, glysoja_049215, glysoja_049217, glysoja_049220, glysoja_049225, glysoja_049230, glysoja_049233, glysoja_049244, glysoja_049248, glysoja_049255, glysoja_049259, glysoja_049273, glysoja_049276, glysoja_049277, glysoja_049288, glysoja_049289, glysoja_049298, glysoja_049300,
glysoja_049302, glysoja_049306, glysoja_049307, glysoja_049309, glysoja_049314, glysoja_049320, glysoja_049325, glysoja_049326, glysoja_049328, glysoja_049336, glysoja_049349, glysoja_049357, glysoja_049359, glysoja_049361, glysoja_049364, glysoja_049371, glysoja_049372, glysoja_049377, glysoja_049380, glysoja_049382, glysoja_049392, glysoja_049394, glysoja_049400, glysoja_049402, glysoja_049405,
glysoja_049408, glysoja_049414, glysoja_049419, glysoja_049422, glysoja_049427, glysoja_049429, glysoja_049432, glysoja_049435, glysoja_049438, glysoja_049449, glysoja_049459, glysoja_049462, glysoja_049463, glysoja_049464, glysoja_049465, glysoja_049489, glysoja_049493, glysoja_049497, glysoja_049498, glysoja_049504, glysoja_049515, glysoja_049522, glysoja_049534, glysoja_049537, glysoja_049544,
glysoja_049545, glysoja_049550, glysoja_049552, glysoja_049554, glysoja_049556, glysoja_049558, glysoja_049563, glysoja_049568, glysoja_049578, glysoja_049589, glysoja_049590, glysoja_049595, glysoja_049601, glysoja_049616, glysoja_049624, glysoja_049625, glysoja_049629, glysoja_049631, glysoja_049642, glysoja_049649, glysoja_049655, glysoja_049661, glysoja_049662, glysoja_049671, glysoja_049672,
glysoja_049680, glysoja_049692, glysoja_049709, glysoja_049711, glysoja_049718, glysoja_049720, glysoja_049724, glysoja_049730, glysoja_049733, glysoja_049734, glysoja_049743, glysoja_049754, glysoja_049755, glysoja_049763, glysoja_049772, glysoja_049774, glysoja_049776, glysoja_049782, glysoja_049790, glysoja_049791, glysoja_049793, glysoja_049798, glysoja_049800, glysoja_049804, glysoja_049805,
glysoja_049808, glysoja_049816, glysoja_049826, glysoja_049840, glysoja_049841, glysoja_049844, glysoja_049848, glysoja_049852, glysoja_049857, glysoja_049866, glysoja_049869, glysoja_049873, glysoja_049874, glysoja_049875, glysoja_049876, glysoja_049882, glysoja_049884, glysoja_049889, glysoja_049894, glysoja_049915, glysoja_049927, glysoja_049940, glysoja_049953, glysoja_049955, glysoja_049965,
glysoja_049976, glysoja_049977, glysoja_049982, glysoja_049997, glysoja_049999, glysoja_050001, glysoja_050004, glysoja_050005, glysoja_050017, glysoja_050019, glysoja_050021, glysoja_050031, glysoja_050034, glysoja_050035, glysoja_050040, glysoja_050044, glysoja_050048, glysoja_050049, glysoja_050067, glysoja_050069, glysoja_050084, glysoja_050085, glysoja_050103, glysoja_050104, glysoja_050107,
glysoja_050108, glysoja_050126, glysoja_050130, glysoja_050135, glysoja_050146, glysoja_050159, glysoja_050175, glysoja_050177, glysoja_050182, glysoja_050194, glysoja_050201, glysoja_050202, glysoja_050208, glysoja_050217, glysoja_050223, glysoja_050227, glysoja_050229, glysoja_050230, glysoja_050232, glysoja_050234, glysoja_050240, glysoja_050241, glysoja_050251, glysoja_050263, glysoja_050265,
glysoja_050268, glysoja_050296, glysoja_050311, glysoja_050313, glysoja_050327, glysoja_050332, glysoja_050335, glysoja_050355, glysoja_050386, glysoja_050395
